Riboflavin biosynthesis in Mycolicibacterium aromaticivorans JS19b1 = JCM 16368

Class: Cofactor biosynthesis. Proteins placed by automatic annotation (unreviewed entries).

Sub-pathway: 2-hydroxy-3-oxobutyl phosphate from D-ribulose 5-phosphate
Step 1 of 1: 3,4-dihydroxy-2-butanone-4-phosphate synthase (EC 4.1.99.12); GTP cyclohydrolase II (EC 3.5.4.25). Genes: ribBA (Y900_000965, A0A064CCX6)
  D-ribulose 5-phosphate = (2S)-2-hydroxy-3-oxobutyl phosphate + formate + H(+) [RHEA:18457]
  GTP + 4 H2O = 2,5-diamino-6-hydroxy-4-(5-phosphoribosylamino)-pyrimidine + formate + 2 phosphate + 3 H(+) [RHEA:23704]

Sub-pathway: 5-amino-6-(D-ribitylamino)uracil from GTP
Step 2 of 4: diaminohydroxyphosphoribosylaminopyrimidine deaminase (EC 3.5.4.26); 5-amino-6-(5-phosphoribosylamino)uracil reductase (EC 1.1.1.193). Genes: Y900_001080 (A0A064CFP3)
  2,5-diamino-6-hydroxy-4-(5-phosphoribosylamino)-pyrimidine + H2O + H(+) = 5-amino-6-(5-phospho-D-ribosylamino)uracil + NH4(+) [RHEA:21868]
  5-amino-6-(5-phospho-D-ribitylamino)uracil + NADP(+) = 5-amino-6-(5-phospho-D-ribosylamino)uracil + NADPH + H(+) [RHEA:17845]

Sub-pathway: riboflavin from 2-hydroxy-3-oxobutyl phosphate and 5-amino-6-(D-ribitylamino)uracil
Step 1 of 2: 6,7-dimethyl-8-ribityllumazine synthase (EC 2.5.1.78). Genes: ribH (Y900_000960, A0A064CB06)
  (2S)-2-hydroxy-3-oxobutyl phosphate + 5-amino-6-(D-ribitylamino)uracil = 6,7-dimethyl-8-(1-D-ribityl)lumazine + phosphate + 2 H2O + H(+) [RHEA:26152]

Not placed at a step:
Other members. Genes: Y900_014010 (A0A064CMI1)
